Organism: Marisediminitalea lipolytica. Proteins placed by automatic annotation (unreviewed entries).

Member: glucosamine-1-phosphate N-acetyltransferase (EC 2.3.1.157); UDP-N-acetylglucosamine diphosphorylase (EC 2.7.7.23). Genes: glmU (BFC17_12635, A0A1E8FI24)
  alpha-D-glucosamine 1-phosphate + acetyl-CoA = N-acetyl-alpha-D-glucosamine 1-phosphate + CoA + H(+) [RHEA:13725]
  N-acetyl-alpha-D-glucosamine 1-phosphate + UTP + H(+) = UDP-N-acetyl-alpha-D-glucosamine + diphosphate [RHEA:13509]
Member: UDP-3-O-(3-hydroxymyristoyl)glucosamine N-acyltransferase (EC 2.3.1.191). Genes: lpxD (BFC17_04880, A0A1E8F9B9)
  a UDP-3-O-[(3R)-3-hydroxyacyl]-alpha-D-glucosamine + a (3R)-hydroxyacyl-[ACP] = a UDP-2-N,3-O-bis[(3R)-3-hydroxyacyl]-alpha-D-glucosamine + holo-[ACP] + H(+) [RHEA:53836]
Member: lipid-A-disaccharide synthase (EC 2.4.1.182). Genes: lpxB (BFC17_22150, A0A1E8FE95)
  a lipid X + a UDP-2-N,3-O-bis[(3R)-3-hydroxyacyl]-alpha-D-glucosamine = a lipid A disaccharide + UDP + H(+) [RHEA:67828]

Pathway: LPS lipid A biosynthesis (bacterial outer membrane biogenesis) in Marisediminitalea lipolytica.
